Potri.001G336700 targets
Populus trichocarpa, PlantRegMap

Method: promoter scan with the factor's binding motif, no further support

Genes with the motif in their promoter (868):
Potri.001G467700, Potri.003G210800, Potri.019G119800, Potri.015G003100, Potri.006G158700, Potri.007G131100, Potri.009G129100, Potri.018G079000, Potri.011G009000, Potri.T021800, Potri.T030000, Potri.004G118300, Potri.005G058400, Potri.002G172500, Potri.001G191300, Potri.009G107600, Potri.006G072300, Potri.001G042900, Potri.003G053600, Potri.001G125100, Potri.002G217500, Potri.004G005200, Potri.001G159500, Potri.019G109400, Potri.019G074100,
Potri.012G094300, Potri.001G186700, Potri.010G052400, Potri.018G094900, Potri.008G025800, Potri.T161400, Potri.014G163500, Potri.009G011200, Potri.006G123200, Potri.011G080600, Potri.001G231000, Potri.003G216400, Potri.001G090000, Potri.T034600, Potri.001G189500, Potri.005G033500, Potri.006G169700, Potri.006G274300, Potri.009G046400, Potri.006G153500, Potri.003G121200, Potri.002G083100, Potri.017G064100, Potri.009G138700, Potri.001G333500,
Potri.007G076700, Potri.011G021100, Potri.011G140200, Potri.017G123500, Potri.018G106700, Potri.008G026100, Potri.004G125000, Potri.001G199000, Potri.002G199800, Potri.013G025600, Potri.015G126900, Potri.004G116600, Potri.013G158800, Potri.001G329700, Potri.004G014100, Potri.006G127900, Potri.005G122100, Potri.001G004100, Potri.007G077600, Potri.011G028500, Potri.010G218300, Potri.018G060000, Potri.001G097900, Potri.017G070200, Potri.009G138900,
Potri.003G144900, Potri.001G387400, Potri.019G052600, Potri.001G097500, Potri.001G385600, Potri.012G006200, Potri.004G190200, Potri.017G122000, Potri.003G000100, Potri.001G096500, Potri.010G221600, Potri.010G110400, Potri.004G004100, Potri.004G152200, Potri.019G046000, Potri.005G244800, Potri.001G266400, Potri.010G104700, Potri.004G184700, Potri.010G240800, Potri.T143800, Potri.010G125300, Potri.011G125200, Potri.003G025800, Potri.004G001800,
Potri.006G071300, Potri.014G085600, Potri.019G040500, Potri.004G105600, Potri.T002600, Potri.005G205100, Potri.002G226400, Potri.004G232400, Potri.005G044900, Potri.001G181600, Potri.015G093400, Potri.005G146500, Potri.003G024700, Potri.013G013400, Potri.006G231200, Potri.014G077000, Potri.012G057500, Potri.T042600, Potri.T017700, Potri.014G007800, Potri.018G149300, Potri.018G073600, Potri.011G108800, Potri.012G083900, Potri.002G168100,
Potri.016G025200, Potri.001G208800, Potri.008G036600, Potri.002G242500, Potri.018G136600, Potri.008G122000, Potri.016G018700, Potri.010G213800, Potri.001G298200, Potri.016G033900, Potri.019G103800, Potri.018G019700, Potri.011G128800, Potri.002G262700, Potri.002G093300, Potri.012G131500, Potri.019G056200, Potri.017G146200, Potri.002G101200, Potri.004G181100, Potri.004G033000, Potri.014G070100, Potri.010G003100, Potri.006G085500, Potri.015G115400,
Potri.017G152200, Potri.010G184000, Potri.002G156900, Potri.001G418000, Potri.010G099800, Potri.003G151700, Potri.004G162900, Potri.010G248500, Potri.002G141400, Potri.003G054300, Potri.003G203100, Potri.015G070300, Potri.008G149300, Potri.002G076900, Potri.002G017400, Potri.013G009500, Potri.010G055100, Potri.007G129300, Potri.018G065800, Potri.018G043900, Potri.002G187500, Potri.017G150000, Potri.018G013500, Potri.014G011800, Potri.006G198100,
Potri.001G413800, Potri.010G075100, Potri.005G153200, Potri.001G088500, Potri.004G231700, Potri.002G173800, Potri.014G028500, Potri.010G177700, Potri.003G220000, Potri.001G337400, Potri.002G131100, Potri.015G036800, Potri.018G131800, Potri.001G139400, Potri.006G259500, Potri.010G160800, Potri.009G028800, Potri.008G197400, Potri.005G039700, Potri.011G033200, Potri.T045200, Potri.002G009700, Potri.003G213600, Potri.002G221000, Potri.003G034000,
Potri.015G014400, Potri.019G062400, Potri.003G106600, Potri.001G174900, Potri.008G060500, Potri.002G007300, Potri.001G190900, Potri.019G005700, Potri.001G320500, Potri.005G138100, Potri.015G008200, Potri.010G184200, Potri.001G045900, Potri.010G214900, Potri.018G140600, Potri.005G119200, Potri.001G264700, Potri.016G049200, Potri.005G185600, Potri.002G136000, Potri.015G100200, Potri.010G066300, Potri.006G164600, Potri.019G040400, Potri.008G196400,
Potri.T162200, Potri.006G243700, Potri.004G179600, Potri.015G135700, Potri.014G083000, Potri.T063000, Potri.005G120400, Potri.003G037000, Potri.011G070400, Potri.016G011300, Potri.008G056200, Potri.004G177500, Potri.003G224000, Potri.007G113600, Potri.015G125100, Potri.019G049500, Potri.013G001400, Potri.013G032300, Potri.006G142500, Potri.015G074600, Potri.009G086800, Potri.019G069900, Potri.010G150900, Potri.008G107800, Potri.009G131000,
Potri.001G165200, Potri.014G025500, Potri.015G028000, Potri.001G463400, Potri.014G127500, Potri.007G077100, Potri.005G253700, Potri.008G102000, Potri.T155200, Potri.001G363100, Potri.017G069800, Potri.006G228500, Potri.010G169200, Potri.010G026700, Potri.010G198200, Potri.001G395600, Potri.019G102000, Potri.008G150200, Potri.004G086700, Potri.018G101600, Potri.005G021500, Potri.017G000900, Potri.009G095800, Potri.001G216200, Potri.T042400,
Potri.016G087100, Potri.001G249500, Potri.009G161900, Potri.008G089900, Potri.008G224700, Potri.014G071200, Potri.003G124400, Potri.017G064800, Potri.001G140700, Potri.001G001700, Potri.002G206900, Potri.001G020000, Potri.018G151900, Potri.T180700, Potri.001G467600, Potri.003G059000, Potri.013G114000, Potri.014G080200, Potri.009G084600, Potri.005G091800, Potri.001G089900, Potri.002G207800, Potri.007G011900, Potri.004G032900, Potri.005G112600,
Potri.002G103600, Potri.016G031100, Potri.013G148100, Potri.012G135900, Potri.001G438300, Potri.T077000, Potri.015G057300, Potri.001G397700, Potri.016G141100, Potri.018G018800, Potri.004G231900, Potri.008G030200, Potri.002G204000, Potri.015G047200, Potri.018G040300, Potri.003G062500, Potri.001G256300, Potri.001G122400, Potri.005G100600, Potri.014G116000, Potri.001G382200, Potri.001G175000, Potri.006G156500, Potri.014G011200, Potri.014G016800,
Potri.008G137000, Potri.016G134600, Potri.005G036900, Potri.006G259600, Potri.016G078000, Potri.006G001700, Potri.T058100, Potri.018G007100, Potri.001G367700, Potri.004G215300, Potri.017G121400, Potri.014G057200, Potri.014G107100, Potri.T038800, Potri.012G082100, Potri.018G031400, Potri.019G116900, Potri.001G374000, Potri.001G168100, Potri.001G171100, Potri.001G295500, Potri.005G079200, Potri.006G138200, Potri.007G021300, Potri.015G040400,
Potri.001G397400, Potri.T180800, Potri.016G105800, Potri.001G309100, Potri.017G016000, Potri.019G002200, Potri.014G115000, Potri.010G004400, Potri.015G003200, Potri.019G033800, Potri.010G194600, Potri.001G360400, Potri.013G095800, Potri.004G000100, Potri.012G126300, Potri.010G139300, Potri.T092800, Potri.010G094800, Potri.012G045100, Potri.T066200, Potri.001G233800, Potri.012G006300, Potri.009G086100, Potri.001G140900, Potri.010G019000,
Potri.013G115000, Potri.001G020100, Potri.005G088700, Potri.006G035900, Potri.007G132600, Potri.010G074300, Potri.015G040700, Potri.019G036500, Potri.005G060400, Potri.003G214200, Potri.012G023100, Potri.002G141100, Potri.015G017400, Potri.014G136400, Potri.011G167000, Potri.003G038700, Potri.011G067300, Potri.T108900, Potri.017G122900, Potri.004G053200, Potri.004G034300, Potri.006G211000, Potri.005G200300, Potri.019G072000, Potri.001G011500,
Potri.005G114000, Potri.010G097800, Potri.T011400, Potri.017G121600, Potri.002G142200, Potri.019G058900, Potri.010G196600, Potri.001G365100, Potri.001G241000, Potri.013G037900, Potri.005G022600, Potri.007G025200, Potri.005G066400, Potri.010G133900, Potri.005G026800, Potri.003G142100, Potri.001G376500, Potri.018G103600, Potri.014G043400, Potri.T046900, Potri.T012100, Potri.015G019200, Potri.015G045300, Potri.001G367000, Potri.003G180200,
Potri.011G057800, Potri.013G113000, Potri.003G181400, Potri.009G148800, Potri.005G129800, Potri.005G047200, Potri.001G114400, Potri.001G083600, Potri.009G058900, Potri.011G045200, Potri.009G136400, Potri.001G095900, Potri.006G106300, Potri.001G303900, Potri.015G039800, Potri.001G456400, Potri.004G156400, Potri.012G071900, Potri.018G115400, Potri.019G130100, Potri.017G130900, Potri.005G160700, Potri.002G208800, Potri.012G007700, Potri.001G039700,
Potri.019G000100, Potri.T001900, Potri.014G158500, Potri.011G158000, Potri.009G117000, Potri.004G017600, Potri.017G062900, Potri.T177800, Potri.010G136700, Potri.015G101900, Potri.001G471400, Potri.018G071700, Potri.006G240000, Potri.014G061000, Potri.001G231400, Potri.001G133800, Potri.002G112400, Potri.015G080200, Potri.001G231600, Potri.001G310500, Potri.012G035000, Potri.008G136300, Potri.T017300, Potri.005G064700, Potri.004G102700,
Potri.002G135900, Potri.008G053500, Potri.001G300900, Potri.016G130000, Potri.007G146000, Potri.006G183400, Potri.003G060400, Potri.018G008500, Potri.003G091500, Potri.017G059400, Potri.003G020200, Potri.008G047900, Potri.005G142000, Potri.T144300, Potri.014G103600, Potri.006G082900, Potri.015G060200, Potri.001G059700, Potri.013G083300, Potri.003G184900, Potri.012G048100, Potri.012G115800, Potri.019G016800, Potri.T115800, Potri.T081700,
Potri.001G256600, Potri.009G121600, Potri.011G090500, Potri.002G022400, Potri.002G117800, Potri.003G067000, Potri.010G125700, Potri.012G106400, Potri.009G083600, Potri.018G114500, Potri.T088700, Potri.004G108800, Potri.004G206500, Potri.001G362800, Potri.008G120600, Potri.014G044500, Potri.002G123300, Potri.017G100000, Potri.013G043600, Potri.019G094100, Potri.010G146700, Potri.019G017000, Potri.019G029100, Potri.018G130200, Potri.005G063200,
Potri.004G108900, Potri.013G040500, Potri.006G122900, Potri.013G130000, Potri.008G146500, Potri.019G130700, Potri.008G151300, Potri.019G041500, Potri.007G088400, Potri.006G087400, Potri.001G139300, Potri.T055200, Potri.006G026900, Potri.012G059800, Potri.005G108100, Potri.003G086000, Potri.003G062400, Potri.010G179200, Potri.018G149900, Potri.013G004000, Potri.011G083600, Potri.005G247900, Potri.012G038300, Potri.015G040600, Potri.T074400,
Potri.006G170500, Potri.010G243600, Potri.001G395300, Potri.003G046400, Potri.001G304500, Potri.001G405100, Potri.009G136000, Potri.012G079900, Potri.014G091400, Potri.002G151000, Potri.010G088800, Potri.002G079100, Potri.018G090200, Potri.003G163200, Potri.010G093300, Potri.001G381900, Potri.010G045600, Potri.012G042000, Potri.014G119800, Potri.012G048900, Potri.009G070300, Potri.009G015400, Potri.010G229700, Potri.002G061300, Potri.004G053500,
Potri.004G165900, Potri.001G289700, Potri.015G026400, Potri.006G102800, Potri.010G117900, Potri.001G422500, Potri.003G130900, Potri.010G020600, Potri.011G150100, Potri.T103700, Potri.005G061400, Potri.005G069400, Potri.019G009600, Potri.019G023000, Potri.017G088700, Potri.004G177900, Potri.011G116600, Potri.011G105400, Potri.006G258000, Potri.012G093200, Potri.017G122700, Potri.014G126100, Potri.001G258400, Potri.003G147800, Potri.017G091100,
Potri.002G216600, Potri.012G128000, Potri.007G022300, Potri.010G149400, Potri.009G028600, Potri.012G024400, Potri.002G134200, Potri.012G132000, Potri.T038100, Potri.001G042100, Potri.014G129000, Potri.001G106800, Potri.014G137100, Potri.011G068500, Potri.015G088100, Potri.012G035100, Potri.003G223200, Potri.015G145500, Potri.010G125000, Potri.006G035700, Potri.019G079700, Potri.014G154100, Potri.005G013900, Potri.001G051500, Potri.001G105900,
Potri.014G086900, Potri.006G243600, Potri.012G042200, Potri.005G110900, Potri.010G137400, Potri.013G082200, Potri.003G212500, Potri.012G016700, Potri.016G129400, Potri.009G127800, Potri.007G126900, Potri.015G092600, Potri.003G073100, Potri.010G045000, Potri.013G005800, Potri.016G140300, Potri.002G005900, Potri.003G135600, Potri.009G096200, Potri.005G048000, Potri.001G045800, Potri.002G181200, Potri.007G074900, Potri.012G140900, Potri.T079800,
Potri.018G136900, Potri.003G159600, Potri.003G158500, Potri.017G007300, Potri.008G072200, Potri.005G043400, Potri.014G018400, Potri.012G138700, Potri.013G001700, Potri.001G278200, Potri.008G143600, Potri.012G095700, Potri.004G049100, Potri.006G183200, Potri.009G110200, Potri.014G106400, Potri.019G018200, Potri.002G180300, Potri.004G184400, Potri.019G073500, Potri.005G073600, Potri.008G187100, Potri.009G002300, Potri.014G108600, Potri.010G010800,
Potri.001G220700, Potri.005G218400, Potri.009G124500, Potri.001G297600, Potri.003G169100, Potri.013G148000, Potri.015G076100, Potri.001G183200, Potri.T020100, Potri.018G041200, Potri.014G171600, Potri.T161800, Potri.T111100, Potri.009G001000, Potri.013G144600, Potri.001G137200, Potri.001G120700, Potri.003G197400, Potri.016G053400, Potri.014G154200, Potri.010G004500, Potri.012G144100, Potri.004G040600, Potri.006G194700, Potri.008G185400,
Potri.010G106700, Potri.004G028100, Potri.011G070500, Potri.017G031500, Potri.018G017500, Potri.018G124800, Potri.008G073800, Potri.014G118500, Potri.015G068500, Potri.005G050700, Potri.012G011700, Potri.001G331000, Potri.005G160400, Potri.004G230100, Potri.007G042200, Potri.001G099200, Potri.017G013000, Potri.012G144600, Potri.001G019700, Potri.001G398200, Potri.013G031400, Potri.012G118800, Potri.010G130300, Potri.014G122900, Potri.017G143000,
Potri.006G170000, Potri.017G051600, Potri.014G024400, Potri.016G019700, Potri.018G095600, Potri.014G183700, Potri.001G072300, Potri.019G045200, Potri.018G127100, Potri.010G237700, Potri.006G224000, Potri.010G004200, Potri.001G250700, Potri.T045500, Potri.001G185600, Potri.009G051800, Potri.004G100800, Potri.018G098000, Potri.012G047400, Potri.009G051900, Potri.004G007000, Potri.001G142600, Potri.002G057700, Potri.016G132200, Potri.002G178600,
Potri.001G453700, Potri.011G094900, Potri.017G058400, Potri.001G362600, Potri.006G170100, Potri.012G071700, Potri.017G001800, Potri.015G034800, Potri.001G246900, Potri.002G112300, Potri.006G174700, Potri.012G141400, Potri.005G131000, Potri.004G015000, Potri.002G042800, Potri.006G155500, Potri.016G017900, Potri.013G007400, Potri.006G145800, Potri.007G111900, Potri.003G059200, Potri.003G110400, Potri.016G052400, Potri.007G032500, Potri.001G318400,
Potri.001G232200, Potri.002G003100, Potri.013G104700, Potri.008G222600, Potri.004G197800, Potri.013G110800, Potri.006G169900, Potri.004G092900, Potri.018G038900, Potri.013G061900, Potri.005G177400, Potri.012G065000, Potri.002G131000, Potri.014G018100, Potri.002G015100, Potri.006G008900, Potri.T137400, Potri.001G275700, Potri.018G138500, Potri.003G000300, Potri.007G055100, Potri.001G181900, Potri.010G124700, Potri.011G035000, Potri.016G076000,
Potri.001G098000, Potri.001G066300, Potri.004G143200, Potri.019G024100, Potri.019G104700, Potri.001G085300, Potri.016G101000, Potri.019G025400, Potri.007G033900, Potri.006G273000, Potri.011G011100, Potri.001G019900, Potri.005G188900, Potri.004G133600, Potri.013G106800, Potri.015G007200, Potri.001G302500, Potri.T023900, Potri.003G148900, Potri.T091800, Potri.010G039600, Potri.004G051600, Potri.016G126800, Potri.002G114200, Potri.011G070300,
Potri.012G022900, Potri.006G164900, Potri.019G048400, Potri.008G163200, Potri.018G124500, Potri.001G312900, Potri.002G210100, Potri.019G018800, Potri.010G088600, Potri.008G012700, Potri.T157000, Potri.003G160100, Potri.003G168300, Potri.004G067000, Potri.T019600, Potri.004G167700, Potri.014G032800, Potri.006G278700, Potri.004G175900, Potri.017G074800, Potri.008G120100, Potri.001G008200, Potri.016G002300, Potri.010G102200, Potri.005G029800,
Potri.007G145900, Potri.010G000100, Potri.002G229900, Potri.004G015700, Potri.014G010400, Potri.019G118600, Potri.018G144800, Potri.010G038400, Potri.018G088400, Potri.005G247300, Potri.004G207900, Potri.018G126600, Potri.002G082300, Potri.013G055100, Potri.004G021500, Potri.018G136400, Potri.010G098500, Potri.003G215000
